67826.48 (emmamglass/ProbioticsAndWomensHealth): Amino sugar and nucleotide sugar metabolism
Organism: Citrobacter sedlakii
22 reactions and 27 genes.
The model file names no subsystems; reactions are grouped by the subsystem or pathway that their identifiers have in BiGG, VMH, KEGG or MetaCyc, so a group may be only a fragment of its pathway.
Gene identifiers with a prefix, such as caf:AL524_00390, appear to be sequence matches in KEGG and can belong to other species.

1. N-Acetylneuraminate pyruvate-lyase (N-acetyl-D-mannosamine-forming), EC 4.1.3.3
   5-acetamido-3,5-dideoxy-D-glycero-beta-D-galacto-non-2-ulopyranosonate <-> N-Acetyl-D-mannosamine + Pyruvate  (cytosol)
   Genes: caf:AL524_00390

2. ATP:N-acyl-D-mannosamine 6-phosphotransferase, EC 2.7.1.60
   ATP + N-Acetyl-D-mannosamine <-> ADP + H+ + N-Acetylmannosamine 6-phosphate  (cytosol)
   Genes: cro:ROD_46001

3. N-Acetyl-D-glucosamine 6-phosphate 2-epimerase, EC 5.1.3.9
   N-Acetyl-D-glucosamine 6-phosphate <-> N-Acetylmannosamine 6-phosphate  (cytosol)
   Genes: len:LEP3755_23670 or cro:ROD_45991

4. rxn07474, EC 2.6.1.87, 2.6.1.92
   UDP-L-Ara4O + L-Glutamate <-> UDP-L-Ara4N + 2-Oxoglutarate  (cytosol)
   Genes: drs:DEHRE_13200 or bpt:Bpet1523

5. UDP-N-acetylmuramate:NADP+ oxidoreductase, EC 1.1.1.158, 1.3.1.98
   UDP-MurNAc + NADP <-> NADPH + H+ + UDP-N-acetylglucosamine enolpyruvate  (cytosol)
   Genes: cfar:CI104_23850

6. UDP-N-acetylmuramate:NADP+ oxidoreductase, EC 1.1.1.158, 1.3.1.98
   UDP-MurNAc + NAD <-> NADH + H+ + UDP-N-acetylglucosamine enolpyruvate  (cytosol)
   Genes: cfar:CI104_23850

7. Udp-4-Deoxy-4-Formamido-L-Arabinose:Undecaprenyl-Phosphate 4-Deoxy-4-Formamido-L-Arabinosyltransferase, EC 2.4.2.-, 2.7.8.30
   UDP-L-Ara4FN + H+ + Undecaprenylphosphate <-> Undecaprenyl phosphate alpha-L-Ara4FN + UDP  (cytosol)
   Genes: mmk:MU9_2437

8. Protein-N(pai)-phosphohistidine:sugar N(pai)-phosphotransferase, EC 2.7.1.69
   N-Acetylmuramate + Protein N-pros-phosphohistidine <-> 2-acetamido-3-O-[(1R)-1-carboxylatoethyl]-2-deoxy-6-O-phosphonato-beta-D-glucopyranose + Protein histidine  (cytosol)
   Genes: sty:STY2670 or cko:CKO_00358

9. Protein-N(pai)-phosphohistidine:sugar N(pai)-phosphotransferase, EC 2.7.1.69
   N-Acetyl-beta-D-glucosamine + Protein N-pros-phosphohistidine <-> N-Acetyl-D-glucosamine 6-phosphate + Protein histidine  (cytosol)
   Genes: sew:SeSA_A0840

10. Atp:N-Acetyl-D-Glucosamine 6-Phosphotransferase, EC 2.7.1.59
   N-Acetyl-beta-D-glucosamine + ATP <-> ADP + H+ + N-Acetyl-D-glucosamine 6-phosphate  (cytosol)
   Genes: cro:ROD_11861

11. N-Acetylmuramate 6-Phosphate Hydro-Lyase (N-Acetyl-D-Glucosamine 6-Phosphate Forming), EC 4.2.1.126
   2-acetamido-3-O-[(1R)-1-carboxylatoethyl]-2-deoxy-6-O-phosphonato-beta-D-glucopyranose + H2O <-> D-Lactate + N-Acetyl-D-glucosamine 6-phosphate  (cytosol)
   Genes: cama:F384_14070

12. N-Acetyl-D-glucosamine-6-phosphate amidohydrolase, EC 3.5.1.25
   H2O + N-Acetyl-D-glucosamine 6-phosphate <-> Acetate + D-Glucosamine phosphate  (cytosol)
   Genes: seb:STM474_0704 or asv:WG31_00240

13. D-Glucosamine-6-Phosphate Aminohydrolase (Ketol Isomerizing), EC 3.5.99.6
   H2O + D-Glucosamine phosphate <-> NH3 + 6-O-phosphonato-beta-D-fructofuranose  (cytosol)
   Genes: cfar:CI104_07695

14. Phosphoglucosamine Mutase, EC 5.4.2.10
   D-Glucosamine phosphate <-> D-Glucosamine1-phosphate  (cytosol)
   Genes: cro:ROD_46451

15. Glucosamine-1-Phosphate N-Acetyltransferase, EC 2.3.1.157
   D-Glucosamine1-phosphate + Acetyl-CoA -> CoA + H+ + N-Acetyl-D-glucosamine1-phosphate  (cytosol)
   Genes: cko:CKO_00067

16. Udp-N-Acetylglucosamine Diphosphorylase, EC 2.7.7.23
   N-Acetyl-D-glucosamine1-phosphate + UTP <-> PPi + UDP-N-acetylglucosamine  (cytosol)
   Genes: cko:CKO_00067

17. Phosphoenolpyruvate:Udp-N-Acetyl-D-Glucosamine 1-Carboxyvinyl-Transferase, EC 2.5.1.7
   UDP-N-acetylglucosamine + Phosphoenolpyruvate -> UDP-N-acetylglucosamine enolpyruvate + Phosphate  (cytosol)
   Genes: mpli:E1742_16830 or eco:b3189

18. UDP-N-acetyl-D-glucosamine 2-epimerase, EC 5.1.3.14
   UDP-N-acetylglucosamine <-> UDP-N-acetyl-D-mannosamine  (cytosol)
   Genes: caf:AL524_03415

19. UDP-N-acetyl-D-mannosamine:NAD+ 1-oxidoreductase, EC 1.1.1.-, 1.1.1.336
   UDP-N-acetyl-D-mannosamine + H2O + 2 NAD <-> UDP-N-acetyl-D-mannosaminouronate + 2 NADH + 3 H+  (cytosol)
   Genes: cro:ROD_39601

20. chitobiose N-acetylglucosaminohydrolase, EC 3.2.1.52
   Chitobiose + H2O <-> 2 N-Acetyl-beta-D-glucosamine  (cytosol)
   Genes: aaxa:NCTC10138_00181 or cyo:CD187_14185 or abra:BN85314460 or pko:PKOR_02245

21. CDP-4-dehydro-3,6-dideoxy-D-glucose:NAD+ 3-oxydoreductase, EC 1.17.1.1
   CDP-4-dehydro-3,6-dideoxy-D-glucose + H2O + NAD <-> CDP-4-dehydro-6-deoxy-D-glucose + NADH + H+  (cytosol)
   Genes: ceh:CEW89_04375

22. CDP-4-dehydro-3,6-dideoxy-D-glucose:NADP+ 3-oxydoreductase, EC 1.17.1.1
   H2O + NADP + CDP-4-dehydro-3,6-dideoxy-D-glucose <-> NADPH + H+ + CDP-4-dehydro-6-deoxy-D-glucose  (cytosol)
   Genes: ceh:CEW89_04375

Genes: cro:ROD_39601, len:LEP3755_23670, cro:ROD_45991, caf:AL524_00390, drs:DEHRE_13200, bpt:Bpet1523, mpli:E1742_16830, eco:b3189, cfar:CI104_23850, mmk:MU9_2437, cro:ROD_11861, sty:STY2670, cko:CKO_00358, sew:SeSA_A0840, aaxa:NCTC10138_00181, cyo:CD187_14185, abra:BN85314460, pko:PKOR_02245, caf:AL524_03415, ceh:CEW89_04375, cko:CKO_00067, cama:F384_14070, cro:ROD_46001, seb:STM474_0704, asv:WG31_00240, cfar:CI104_07695, cro:ROD_46451